Steroid biosynthesis - Rana temporaria (common frog)
KEGG pathway rtem00100
Organism: Rana temporaria (common frog) (Eukaryotes > Animals > Amphibians > Anura)
Derived from the reference map by orthology, which does not show that the pathway is active here.
Class: Metabolism > Lipid metabolism

## Cholesterol biosynthesis, FPP => cholesterol (module M00101, complete in this genome)
1. trans,trans-Farnesyl diphosphate => Presqualene diphosphate. 2 trans,trans-Farnesyl diphosphate <=> Diphosphate + Presqualene diphosphate (R00702, EC 2.5.1.21). Catalysed by farnesyl-diphosphate farnesyltransferase: 120935611, 120936188, 120936189, 120936190.
2. Presqualene diphosphate => Squalene. Presqualene diphosphate + NADPH + H+ <=> Diphosphate + Squalene + NADP+ (R02872, EC 2.5.1.21). Catalysed by farnesyl-diphosphate farnesyltransferase: 120935611, 120936188, 120936189, 120936190.
3. Squalene => (S)-2,3-Epoxysqualene. Squalene + Oxygen + [Reduced NADPH---hemoprotein reductase] <=> (S)-2,3-Epoxysqualene + [Oxidized NADPH---hemoprotein reductase] + H2O (R02874, EC 1.14.14.17). Catalysed by squalene monooxygenase: SQLE (120941518).
4. (S)-2,3-Epoxysqualene <=> Lanosterol (R03199, EC 5.4.99.7). Catalysed by lanosterol synthase: LSS (120943921).
5. Lanosterol => 4,4-Dimethyl-5alpha-cholesta-8,14,24-trien-3beta-ol. Lanosterol + 3 [Reduced NADPH---hemoprotein reductase] + 3 Oxygen <=> 4,4-Dimethyl-5alpha-cholesta-8,14,24-trien-3beta-ol + Formate + 3 [Oxidized NADPH---hemoprotein reductase] + 4 H2O (R05640, EC 1.14.14.154). Catalysed by sterol 14alpha-demethylase: 120939926.
6. 4,4-Dimethyl-5alpha-cholesta-8,14,24-trien-3beta-ol => 14-Demethyllanosterol. 14-Demethyllanosterol + NADP+ <=> 4,4-Dimethyl-5alpha-cholesta-8,14,24-trien-3beta-ol + NADPH + H+ (R05639, EC 1.3.1.70). Catalysed by Delta14-sterol reductase: TM7SF2 (120917331); Delta14-sterol reductase (lamin-B receptor): LBR (120937858).
7. 14-Demethyllanosterol => 4alpha-Methylzymosterol-4-carboxylate. 14-Demethyllanosterol + 6 Ferrocytochrome b5 + 3 Oxygen + 6 H+ <=> 4alpha-Methylzymosterol-4-carboxylate + 6 Ferricytochrome b5 + 4 H2O (R07509, EC 1.14.18.9). Catalysed by methylsterol monooxygenase: MSMO1 (120920637).
8. 4alpha-Methylzymosterol-4-carboxylate => 3-Keto-4-methylzymosterol. 4alpha-Methylzymosterol-4-carboxylate + NADP+ <=> 3-Keto-4-methylzymosterol + NADPH + H+ + CO2 (R07494, EC 1.1.1.170). Catalysed by sterol-4alpha-carboxylate 3-dehydrogenase (decarboxylating): NSDHL (120913590).
9. 3-Keto-4-methylzymosterol => 4alpha-Methylzymosterol. 3-Keto-4-methylzymosterol + NADPH + H+ <=> 4alpha-Methylzymosterol + NADP+ (R07495, EC 1.1.1.270). Catalysed by 17beta-estradiol 17-dehydrogenase / 3beta-hydroxysteroid 3-dehydrogenase: HSD17B7 (120945526).
10. 4alpha-Methylzymosterol => 4alpha-Carboxy-5alpha-cholesta-8,24-dien-3beta-ol. 4alpha-Methylzymosterol + 6 Ferrocytochrome b5 + 3 Oxygen + 6 H+ <=> 4alpha-Carboxy-5alpha-cholesta-8,24-dien-3beta-ol + 6 Ferricytochrome b5 + 4 H2O (R12403, EC 1.14.18.9). Catalysed by methylsterol monooxygenase: MSMO1.
11. 4alpha-Carboxy-5alpha-cholesta-8,24-dien-3beta-ol => Zymosterone. 4alpha-Carboxy-5alpha-cholesta-8,24-dien-3beta-ol + NADP+ <=> Zymosterone + NADPH + H+ + CO2 (R12404, EC 1.1.1.170). Catalysed by sterol-4alpha-carboxylate 3-dehydrogenase (decarboxylating): NSDHL.
12. Zymosterone => Zymosterol. Zymosterone + NADPH + H+ <=> Zymosterol + NADP+ (R12405, EC 1.1.1.270). Catalysed by 17beta-estradiol 17-dehydrogenase / 3beta-hydroxysteroid 3-dehydrogenase: HSD17B7.
13. Zymosterol <=> 5alpha-Cholest-8-en-3beta-ol. Zymosterol + NADPH + H+ <=> 5alpha-Cholest-8-en-3beta-ol + NADP+ (R07498, EC 1.3.1.72). Catalysed by Delta24-sterol reductase: DHCR24 (120945872).
14. 5alpha-Cholest-8-en-3beta-ol => Lathosterol. Lathosterol <=> 5alpha-Cholest-8-en-3beta-ol (R03353, EC 5.3.3.5). Catalysed by cholestenol Delta-isomerase: EBP (120913902).
15. Lathosterol => 7-Dehydrocholesterol. Lathosterol + 2 Ferrocytochrome b5 + Oxygen + 2 H+ <=> 7-Dehydrocholesterol + 2 Ferricytochrome b5 + 2 H2O (R07215, EC 1.14.19.20). Catalysed by Delta7-sterol 5-desaturase: SC5D (120915548).
16. 7-Dehydrocholesterol => Cholesterol. Cholesterol + NAD+ <=> 7-Dehydrocholesterol + NADH + H+ (R01451, EC 1.3.1.21). Catalysed by 7-dehydrocholesterol reductase: DHCR7 (120916978). Alternatively: Cholesterol + NADP+ <=> 7-Dehydrocholesterol + NADPH + H+ (R01456, EC 1.3.1.21). Catalysed by 7-dehydrocholesterol reductase: DHCR7.

## Cholecalciferol biosynthesis (module M00103, complete in this genome)
1. 7-Dehydrocholesterol => Vitamin D3. 7-Dehydrocholesterol + hn <=> Vitamin D3 (R03311). Non-enzymatic.
2. Vitamin D3 => Calcidiol. Calcidiol + [Oxidized NADPH---hemoprotein reductase] + H2O <=> Vitamin D3 + [Reduced NADPH---hemoprotein reductase] + Oxygen (R03611, EC 1.14.14.24). Catalysed by vitamin D 25-hydroxylase: 120916935.
3. Calcidiol => Calcitriol. Calcidiol + 2 Reduced adrenal ferredoxin + 2 H+ + Oxygen <=> Calcitriol + Oxidized adrenal ferredoxin + H2O (R03610, EC 1.14.15.18). Catalysed by calcidiol 1-monooxygenase (25-hydroxyvitamin D3 1alpha-hydroxylase): 120929439.

## Further reactions
* Obtusifoliol => 4alpha-Methyl-5alpha-ergosta-8,14,24(28)-trien-3beta-ol. Obtusifoliol + 3 [Reduced NADPH---hemoprotein reductase] + 3 Oxygen <=> 4alpha-Methyl-5alpha-ergosta-8,14,24(28)-trien-3beta-ol + Formate + 3 [Oxidized NADPH---hemoprotein reductase] + 4 H2O (R05731, EC 1.14.14.154). Catalysed by sterol 14alpha-demethylase: 120939926.
* 4alpha-Methyl-5alpha-ergosta-8,14,24(28)-trien-3beta-ol => 4alpha-Methylfecosterol. 4alpha-Methyl-5alpha-ergosta-8,14,24(28)-trien-3beta-ol + NADPH + H+ <=> 4alpha-Methylfecosterol + NADP+ (R07483, EC 1.3.1.70). Catalysed by Delta14-sterol reductase: TM7SF2.
* 4alpha-Methylfecosterol <=> 24-Methylenelophenol (R07484, EC 5.3.3.5). Catalysed by cholestenol Delta-isomerase: EBP.
* Delta7-Avenasterol => 5-Dehydroavenasterol. Delta7-Avenasterol + 2 Ferrocytochrome b5 + Oxygen + 2 H+ <=> 5-Dehydroavenasterol + 2 Ferricytochrome b5 + 2 H2O (R07486, EC 1.14.19.20). Catalysed by Delta7-sterol 5-desaturase: SC5D.
* 5-Dehydroavenasterol <=> Isofucosterol (R07487, EC 1.3.1.21). Catalysed by 7-dehydrocholesterol reductase: DHCR7.
* Isofucosterol => beta-Sitosterol. Isofucosterol + NADPH + H+ <=> beta-Sitosterol + NADP+ (R07488, EC 1.3.1.-). Catalysed by Delta24-sterol reductase: DHCR24.
* Episterol => 5-Dehydroepisterol. Episterol + 2 Ferrocytochrome b5 + Oxygen + 2 H+ <=> 5-Dehydroepisterol + 2 Ferricytochrome b5 + 2 H2O (R07491, EC 1.14.19.20). Catalysed by Delta7-sterol 5-desaturase: SC5D.
* 5-Dehydroepisterol <=> 24-Methylenecholesterol (R07492, EC 1.3.1.21). Catalysed by 7-dehydrocholesterol reductase: DHCR7.
* 24-Methylenecholesterol => Campesterol. 24-Methylenecholesterol + NADPH + H+ <=> Campesterol + NADP+ (R07493, EC 1.3.1.-). Catalysed by Delta24-sterol reductase: DHCR24.
* Episterol => 5,7,24(28)-Ergostatrienol. Episterol + 2 Ferrocytochrome b5 + Oxygen + 2 H+ <=> 5,7,24(28)-Ergostatrienol + 2 Ferricytochrome b5 + 2 H2O (R07505). Catalysed by Delta7-sterol 5-desaturase: SC5D.
* 24-Methylenecholesterol => 24-epi-Campesterol. 24-Methylenecholesterol + NADPH + H+ <=> 24-epi-Campesterol + NADP+ (R11096, EC 1.3.1.-). Catalysed by Delta24-sterol reductase: DHCR24.
* Lanosterol <=> 24,25-Dihydrolanosterol. Lanosterol + NADPH + H+ <=> 24,25-Dihydrolanosterol + NADP+ (R03689, EC 1.3.1.72). Catalysed by Delta24-sterol reductase: DHCR24.
* Lanosterol => 4,4-Dimethyl-5alpha-cholesta-8,14,24-trien-3beta-ol. Lanosterol + 6 Reduced ferredoxin + 6 H+ + 3 Oxygen <=> 4,4-Dimethyl-5alpha-cholesta-8,14,24-trien-3beta-ol + Formate + 6 Oxidized ferredoxin + 4 H2O (R12323, EC 1.14.15.36). Catalysed by sterol 14alpha-demethylase: 120939926.
* 14-Demethyllanosterol <=> 4,4-Dimethyl-5alpha-cholesta-8-en-3beta-ol. 14-Demethyllanosterol + NADPH + H+ <=> 4,4-Dimethyl-5alpha-cholesta-8-en-3beta-ol + NADP+ (R07499, EC 1.3.1.72). Catalysed by Delta24-sterol reductase: DHCR24.
* Zymosterol <=> 5alpha-Cholesta-7,24-dien-3beta-ol (R04804, EC 5.3.3.5). Catalysed by cholestenol Delta-isomerase: EBP.
* 7-Dehydrodesmosterol <=> 7-Dehydrocholesterol. 7-Dehydrodesmosterol + NADPH + H+ <=> 7-Dehydrocholesterol + NADP+ (R07507, EC 1.3.1.72). Catalysed by Delta24-sterol reductase: DHCR24.
* Lathosterol <=> 5alpha-Cholesta-7,24-dien-3beta-ol. Lathosterol + NADP+ <=> 5alpha-Cholesta-7,24-dien-3beta-ol + NADPH + H+ (R05703, EC 1.3.1.72). Catalysed by Delta24-sterol reductase: DHCR24.
* Cholesterol <=> Desmosterol. Cholesterol + NADP+ <=> Desmosterol + H+ + NADPH (R01457, EC 1.3.1.72). Catalysed by Delta24-sterol reductase: DHCR24.
* Cholesterol <=> Cholesterol ester. Acyl-CoA + Cholesterol <=> CoA + Cholesterol ester (R01461, EC 2.3.1.26). Catalysed by sterol O-acyltransferase: 120929304, 120929305, 120929306, SOAT1 (120945640).
* Cholesterol ester => Cholesterol. Cholesterol ester + H2O <=> Cholesterol + Fatty acid (R01462, EC 3.1.1.13). Catalysed by lysosomal acid lipase/cholesteryl ester hydrolase: 120947097, 120947099; bile salt-stimulated lipase: CEL (120914016), 120914017.
* Calcidiol => Secalciferol. Calcidiol + 2 Reduced adrenal ferredoxin + 2 H+ + Oxygen <=> Secalciferol + 2 Oxidized adrenal ferredoxin + H2O (R09516, EC 1.14.15.16). Catalysed by vitamin D3 24-hydroxylase: 120940805.
* Calcitriol => Calcitetrol. Calcitriol + 2 Reduced adrenal ferredoxin + 2 H+ + Oxygen <=> Calcitetrol + 2 Oxidized adrenal ferredoxin + H2O (R09515, EC 1.14.15.16). Catalysed by vitamin D3 24-hydroxylase: 120940805.

## Modules complete in this genome
* Cholecalciferol biosynthesis (M00103)
* Cholesterol biosynthesis, FPP => cholesterol (M00101)
